One subsystem of Gut microbiome atlas model msp_0694, a genome-scale metabolic model of unclassified Parabacteroides (metagenomic species pangenome msp_0694): 10 reactions.
The model file names no subsystems; reactions are grouped by the subsystem or pathway that their identifiers have in BiGG, VMH, KEGG or MetaCyc, so a group may be only a fragment of its pathway.

- NH3 + Doxifluridine → H2O + H+ + 5'-Deoxy-5-fluorocytidine in the cytosol. 5'-deoxy-5-fluorocytidine aminohydrolase (EC 3.5.4.5), no gene assigned.
- Ribose 1-phosphate + 5-FU ⇌ Phosphate + H+ + 5-Fluorouridine in the cytosol. 5-fluorouridine:phosphate alpha-D-ribosyltransferase (EC 2.4.2.3), no gene assigned.
- ATP + 5-Fluorouridine ⇌ ADP + 5-Fluorouridine monophosphate in the cytosol. ATP:5-fluorouridine 5'-phosphotransferase (EC 2.7.1.48), no gene assigned.
- PRPP + 5-FU → PPi + 5-Fluorouridine monophosphate in the cytosol. 5-fluorouridine monophosphate:diphosphate (EC 2.4.2.10), no gene assigned.
- PRPP + Mercaptopurine ⇌ PPi + 6-Thioinosine 5'-monophosphate in the cytosol. 6-thioinosine 5'-monophosphate:diphosphate (EC 2.4.2.8), no gene assigned.
- H2O + NAD + 6-Thioinosine 5'-monophosphate ⇌ NADH + H+ + 6-Thioxanthine 5'-monophosphate in the cytosol. 6-thioinosine 5'-monophosphate:NAD+ oxidoreductase (EC 1.1.1.205), no gene assigned.
- PRPP + 6-Methylmercaptopurine → PPi + 6-Methylthioinosine-5'-monophosphate in the cytosol. 6-methylthiopurine 5'-monophosphate ribonucleotide:diphosphate (EC 2.4.2.8), no gene assigned.
- PRPP + Thioguanine ⇌ PPi + 6-Thioguanosine monophosphate in the cytosol. 6-thioguanosine monophosphate:diphosphate (EC 2.4.2.8), no gene assigned.
- PPi + AMP + L-Glutamate + H+ + 6-Thioguanosine monophosphate → H2O + ATP + L-Glutamine + 6-Thioxanthine 5'-monophosphate in the cytosol. 6-thioxanthine 5'-monophosphate:L-glutamine amido-ligase (EC 6.3.5.2), no gene assigned.
- H2O + SN-38G → Glucuronate + SN-38 in the cytosol. SN38 glucuronide glucuronosohydrolase (EC 3.2.1.31), no gene assigned.

Subsystem: Drug metabolism - other enzymes